MapMan bin: Photosynthesis > photorespiration > hydroxypyruvate reductase activities > peroxisomal hydroxypyruvate reductase (HPR1)
Species: Carica papaya
Database: MapMan bin assignment (PLAZA 5.0)
Identifier: 1.3.6.1
Parent bin: Photosynthesis > photorespiration > hydroxypyruvate reductase activities

Genes assigned to this bin (1):
- Cpa.g.sc20.87
